Organism: Legionella beliardensis. Proteins placed by automatic annotation (unreviewed entries).

Sub-pathway: 2-hydroxy-3-oxobutyl phosphate from D-ribulose 5-phosphate
Step 1 of 1: 3,4-dihydroxy-2-butanone-4-phosphate synthase (EC 4.1.99.12); GTP cyclohydrolase II (EC 3.5.4.25). Genes: ribA (NCTC13315_01143, A0A378I0W6)
  D-ribulose 5-phosphate = (2S)-2-hydroxy-3-oxobutyl phosphate + formate + H(+) [RHEA:18457]
  GTP + 4 H2O = 2,5-diamino-6-hydroxy-4-(5-phosphoribosylamino)-pyrimidine + formate + 2 phosphate + 3 H(+) [RHEA:23704]

Sub-pathway: 5-amino-6-(D-ribitylamino)uracil from GTP
Step 2 of 4: diaminohydroxyphosphoribosylaminopyrimidine deaminase (EC 3.5.4.26); 5-amino-6-(5-phosphoribosylamino)uracil reductase (EC 1.1.1.193). Genes: ribD (NCTC13315_01141, A0A378I1L7)
  2,5-diamino-6-hydroxy-4-(5-phosphoribosylamino)-pyrimidine + H2O + H(+) = 5-amino-6-(5-phospho-D-ribosylamino)uracil + NH4(+) [RHEA:21868]
  5-amino-6-(5-phospho-D-ribitylamino)uracil + NADP(+) = 5-amino-6-(5-phospho-D-ribosylamino)uracil + NADPH + H(+) [RHEA:17845]

Not placed at a step:
Other members. Genes: ribH1 (NCTC13315_00575, A0A378HZ69)

Pathway: riboflavin biosynthesis (cofactor biosynthesis) in Legionella beliardensis.
